Glycolysis in Halorubrum salipaludis

Class: Carbohydrate degradation. Proteins placed by automatic annotation (unreviewed entries).

Sub-pathway: D-glyceraldehyde 3-phosphate and glycerone phosphate from D-glucose
Step 2 of 4: glucose-6-phosphate isomerase (EC 5.3.1.9). Genes: pgi (CK500_12660, A0A2A2FEJ5)
  alpha-D-glucose 6-phosphate = beta-D-fructose 6-phosphate [RHEA:11816]

Sub-pathway: D-glyceraldehyde 3-phosphate from glycerone phosphate
Step 1 of 1: triose-phosphate isomerase (EC 5.3.1.1). Genes: tpiA (CK500_06385, A0A2A2FHI5)
  D-glyceraldehyde 3-phosphate = dihydroxyacetone phosphate [RHEA:18585]

Sub-pathway: pyruvate from D-glyceraldehyde 3-phosphate
Step 1 of 5: glyceraldehyde-3-phosphate dehydrogenase (phosphorylating) (EC 1.2.1.12); glyceraldehyde-3-phosphate dehydrogenase (NAD(P)(+)) (phosphorylating) (EC 1.2.1.59). Genes: gap (CK500_13275, A0A2A2FAS7)
  D-glyceraldehyde 3-phosphate + phosphate + NAD(+) = (2R)-3-phospho-glyceroyl phosphate + NADH + H(+) [RHEA:10300]
  D-glyceraldehyde 3-phosphate + phosphate + NADP(+) = (2R)-3-phospho-glyceroyl phosphate + NADPH + H(+) [RHEA:10296]
Step 2 of 5: phosphoglycerate kinase (EC 2.7.2.3). Genes: pgk (CK500_16270, A0A2A2EZI6)
  (2R)-3-phosphoglycerate + ATP = (2R)-3-phospho-glyceroyl phosphate + ADP [RHEA:14801]
Step 3 of 5: phosphoglycerate mutase (2,3-diphosphoglycerate-dependent) (EC 5.4.2.11); phosphoglycerate mutase (2,3-diphosphoglycerate-independent) (EC 5.4.2.12). Genes: gpmI (CK500_10585, A0A2A2FEY9)
  (2R)-2-phosphoglycerate = (2R)-3-phosphoglycerate [RHEA:15901]
Step 4 of 5: phosphopyruvate hydratase (EC 4.2.1.11). Genes: eno (CK500_10700, A0A2A2FF07)
  (2R)-2-phosphoglycerate = phosphoenolpyruvate + H2O [RHEA:10164]
Step 5 of 5: pyruvate kinase (EC 2.7.1.40). Genes: pyk (CK500_05685, A0A2A2FEP8)
  pyruvate + ATP = phosphoenolpyruvate + ADP + H(+) [RHEA:18157]
